Multi-process regulation > Rop-GTPase regulatory system > RopGEF guanine nucleotide exchange factor activities
Tripterygium wilfordii, MapMan bin assignment (PLAZA 5.0)

Identifier: 27.4.3
Parent bin: Multi-process regulation > Rop-GTPase regulatory system
Child terms with annotated genes: Multi-process regulation > Rop-GTPase regulatory system > RopGEF guanine nucleotide exchange factor activities > exchange factor (PRONE) (14); Multi-process regulation > Rop-GTPase regulatory system > RopGEF guanine nucleotide exchange factor activities > exchange factor (DHR2) (1); Multi-process regulation > Rop-GTPase regulatory system > RopGEF guanine nucleotide exchange factor activities > exchange factor (SWAP70) (1)

Multi-process regulation > Rop-GTPase regulatory system > RopGEF guanine nucleotide exchange factor activities > exchange factor (PRONE) (14):
- TWI12G0211
- TWI14G0819
- TWI32G1347
- TWI34G0905
- TWI34G1054
- TWI36G0545
- TWI53G1458
- TWI53G1545
- TWI59G0717
- TWI60G0393
- TWI73G1104
- TWI75G0285
- TWI75G0305
- TWI79G0208

Multi-process regulation > Rop-GTPase regulatory system > RopGEF guanine nucleotide exchange factor activities > exchange factor (DHR2) (1):
- TWI60G1460

Multi-process regulation > Rop-GTPase regulatory system > RopGEF guanine nucleotide exchange factor activities > exchange factor (SWAP70) (1):
TWI59G0681
